Organism: Leucocoprinus leucothites. Proteins placed by automatic annotation (unreviewed entries).

Member: glutathione gamma-glutamate hydrolase (EC 3.4.19.13); gamma-glutamyltransferase (EC 2.3.2.2). Genes: D9756_010965 (A0A8H5CSC4)
  glutathione + H2O = L-cysteinylglycine + L-glutamate [RHEA:28807]
  an S-substituted glutathione + H2O = an S-substituted L-cysteinylglycine + L-glutamate [RHEA:59468]
  an N-terminal (5-L-glutamyl)-[peptide] + an alpha-amino acid = 5-L-glutamyl amino acid + an N-terminal L-alpha-aminoacyl-[peptide] [RHEA:23904]
Member: glutathione gamma-glutamate hydrolase (EC 3.4.19.13); gamma-glutamyltransferase (EC 2.3.2.2). Genes: D9756_008074 (A0A8H5D5R1)
  an S-substituted glutathione + H2O = an S-substituted L-cysteinylglycine + L-glutamate [RHEA:59468]
  an N-terminal (5-L-glutamyl)-[peptide] + an alpha-amino acid = 5-L-glutamyl amino acid + an N-terminal L-alpha-aminoacyl-[peptide] [RHEA:23904]
  glutathione + H2O = L-cysteinylglycine + L-glutamate [RHEA:28807]
Member: glutathione gamma-glutamate hydrolase (EC 3.4.19.13); gamma-glutamyltransferase (EC 2.3.2.2). Genes: D9756_007190 (A0A8H5D667)
  an S-substituted glutathione + H2O = an S-substituted L-cysteinylglycine + L-glutamate [RHEA:59468]
  glutathione + H2O = L-cysteinylglycine + L-glutamate [RHEA:28807]
  an N-terminal (5-L-glutamyl)-[peptide] + an alpha-amino acid = 5-L-glutamyl amino acid + an N-terminal L-alpha-aminoacyl-[peptide] [RHEA:23904]

Pathway: glutathione metabolism (sulfur metabolism) in Leucocoprinus leucothites.
